Organism: Symbiodinium natans. Proteins placed by automatic annotation (unreviewed entries).

Sub-pathway: UDP-alpha-D-glucuronate from UDP-alpha-D-glucose
Step 1 of 1: UDP-glucose 6-dehydrogenase (EC 1.1.1.22). Genes: UGDH (SNAT2548_LOCUS34151, A0A812UUY6), UGDH (SNAT2548_LOCUS34152, A0A812V1M6)
  UDP-alpha-D-glucose + 2 NAD(+) + H2O = UDP-alpha-D-glucuronate + 2 NADH + 3 H(+) [RHEA:23596]

Pathway: UDP-alpha-D-glucuronate biosynthesis (nucleotide-sugar biosynthesis) in Symbiodinium natans.
